Pathway: Proximal tubule bicarbonate reclamation - Lipotes vexillifer (Yangtze River dolphin)
KEGG pathway lve04964
Organism: Lipotes vexillifer (Yangtze River dolphin) (Eukaryotes > Animals > Mammals > Artiodactyla)
Genes are placed on KEGG's reference pathway by orthology. The organism may not use every step.
Class: Organismal Systems > Excretory system

One of the major tasks of the renal proximal tubule (PT) is to secrete acid into the tubule lumen, thereby reabsorbing approximately 80% of the filtered bicarbonate (HCO3(-)), as well as generating "new HCO3(-)" for regulating blood pH. In the tubular lumen, filtered HCO3(-) combines with H(+) in a reaction catalyzed by CA IV. The CO2 thus produced rapidly diffuses into the tubular cells and is combined with water to produce intracellular H(+) and HCO3(-), catalyzed by soluble cytoplasmic CA II. HCO3(-) is then cotransported with Na(+) into blood via the NBC-1. The intracellular H(+) produced by CA II is secreted into the tubular lumen predominantly via the NHE-3. The PT creates the "new HCO3(-)" by taking glutamine and metabolizing it to two molecules each of NH4(+) and HCO3(-). The NH4(+) is excreted into the tubular lumen, and the HCO3(-) , which is "new HCO3(-) ," is returned to the blood, where it replaces the HCO3(-) lost earlier in the titration of nonvolatile acids.

[Genes]
  ATP1B1 (103068907): sodium/potassium-transporting ATPase subunit beta-1 isoform X1 [K01540]
  ATP1A3 (103068908): sodium/potassium-transporting ATPase subunit alpha-3 isoform X1 [K01539; EC 7.2.2.13]
  GLS (103069404): glutaminase kidney isoform, mitochondrial [K01425; EC 3.5.1.2]
  GLUD1 (103069836): glutamate dehydrogenase 1, mitochondrial [K00261; EC 1.4.1.3]
  CA4 (103071601): carbonic anhydrase 4 [K18246; EC 4.2.1.1]
  SLC4A4 (103071602): electrogenic sodium bicarbonate cotransporter 1 isoform X1 [K13575]
  ATP1A4 (103074614): LOW QUALITY PROTEIN: sodium/potassium-transporting ATPase subunit alpha-4 [K01539; EC 7.2.2.13]
  ATP1A2 (103074894): sodium/potassium-transporting ATPase subunit alpha-2 isoform X1 [K01539; EC 7.2.2.13]
  MDH1 (103076659): malate dehydrogenase, cytoplasmic isoform X1 [K00025; EC 1.1.1.37]
  SLC38A3 (103077030): sodium-coupled neutral amino acid transporter 3 [K13576]
  CA2 (103077109): carbonic anhydrase 2 isoform X1 [K18245; EC 4.2.1.1]
  GLS2 (103079263): glutaminase liver isoform, mitochondrial isoform X1 [K01425; EC 3.5.1.2]
  PCK1 (103082904): phosphoenolpyruvate carboxykinase, cytosolic [GTP] [K01596; EC 4.1.1.32]
  SLC25A10 (103083885): mitochondrial dicarboxylate carrier [K13577]
  ATP1B3 (103084463): sodium/potassium-transporting ATPase subunit beta-3 [K01540]
  ATP1A1 (103085693): sodium/potassium-transporting ATPase subunit alpha-1 [K01539; EC 7.2.2.13]
  AQP1 (103086858): aquaporin-1 [K09864]
  ATP1B4 (103089387): protein ATP1B4 isoform X1 [K01540]
  ATP1B2 (103089616): sodium/potassium-transporting ATPase subunit beta-2 [K01540]
  SLC9A3 (103089771): sodium/hydrogen exchanger 3 isoform X1 [K12040]
  PCK2 (103089912): phosphoenolpyruvate carboxykinase [GTP], mitochondrial [K01596; EC 4.1.1.32]

[Compounds on the reference map, across all species]
H2O; CO2; Ammonia; L-Glutamate; 2-Oxoglutarate; Oxaloacetate; L-Glutamine; Phosphoenolpyruvate; H+; (S)-Malate; Potassium cation; alpha-D-Glucose; HCO3-; Cl-; Sodium cation; Carbonic acid; NH4OH

[Related pathways]
  Glycolysis / Gluconeogenesis; Citrate cycle (TCA cycle); Tight junction
